# Hormone signaling - Anopheles marshallii
KEGG pathway amrs04081
Organism: Anopheles marshallii (Eukaryotes > Animals > Insects > Diptera)
The steps and any description are KEGG's general ones. This genome's genes are matched to them by orthology.
Only part of this genome's gene assignments is listed here.
Class: Environmental Information Processing > Signaling molecules and interaction

[Interactions and regulation (reference wiring, genes placed by orthology)]
3',5'-Cyclic GMP activates 128716313 [PRKG1].
Galphas/Gbeta5/Ggamma30A activates rut group (rut, Adcy2, Ac3, Adcy8, Ac13E).
rut group activates 3',5'-Cyclic AMP.
Galphai group (Galphai, Galphao, Gbeta5, Ggamma30A) inhibits rut group.
Dopamine activates Dop1R1, Dop2R and the complex of Dop1R1 + Dop2R.
Dop2R activates Galphai group.
Dop1R1 activates Galphas/Gbeta5/Ggamma30A.
Dop1R1 activates Galphaq/Gbeta5/Ggamma30A.
Dop1R1 binds Dop2R.
Galphai group activates Nos.
128719690 [INS] activates 128710192 [INSR].
Lgr1 activates Galphas/Gbeta5/Ggamma30A and Galphaq/Gbeta5/Ggamma30A.
3',5'-Cyclic AMP activates Epac.
cta/Gbeta5/Ggamma30A activates Rho1.
Mad activates Med.
Src64B activates Pi3K92E/Pi3K21B.

[Genes]
Pi3K92E (128706998): phosphatidylinositol-4,5-bisphosphate 3-kinase catalytic subunit alpha/beta/delta [K00922; EC 2.7.1.153]
Pi3K21B (128710803): phosphoinositide-3-kinase regulatory subunit alpha/beta/delta [K02649]
Dop1R1 (128709355): dopamine receptor D1 [K04144]
Dop2R (128709200): dopamine receptor D2 [K04145]
Lgr1 (128709767): thyrotropin receptor [K04249]
cta (128716166): guanine nucleotide-binding protein subunit alpha-12 [K04346]
Epac (128715911): Rap guanine nucleotide exchange factor 4 [K04351]
hop (128712482): Janus kinase 2 [K04447; EC 2.7.10.2]
Med (128710304): mothers against decapentaplegic homolog 4 [K04501]
Rho1 (128714157): Ras homolog gene family, member A [K04513]
128719690: LIRP-like [K04526]
128710192: insulin receptor [K04527; EC 2.7.10.1]
Galphao (128715772): guanine nucleotide-binding protein G(o) subunit alpha [K04534]
Gbeta5 (128718162): guanine nucleotide-binding protein subunit beta-5 [K04539]
Ggamma30A (128710997): guanine nucleotide-binding protein G(I)/G(S)/G(O) subunit gamma-13 [K04547]
Galphai (128715216): guanine nucleotide-binding protein G(i) subunit alpha [K04630]
Galphas (128708979): guanine nucleotide-binding protein G(s) subunit alpha [K04632]
Galphaq (128711361): guanine nucleotide-binding protein G(q) subunit alpha [K04634]
Mad (128715636): mothers against decapentaplegic homolog 1 [K04676]
Src64B (128716154): tyrosine-protein kinase Src [K05704; EC 2.7.10.2]
AdipoR (128718965): adiponectin receptor [K07297]
Lkb1 (128718920): serine/threonine-protein kinase 11 [K07298; EC 2.7.11.1]
128716313: cGMP-dependent protein kinase, isozyme 1 [K07376; EC 2.7.11.12]
rut (128712219): adenylate cyclase 1 [K08041; EC 4.6.1.1]
Adcy2 (128709005): adenylate cyclase 2 [K08042; EC 4.6.1.1]
Ac3 (128716363): adenylate cyclase 3 [K08043; EC 4.6.1.1]
Adcy8 (128709369): adenylate cyclase 8 [K08048; EC 4.6.1.1]
Ac13E (128719452): adenylate cyclase 9 [K08049; EC 4.6.1.1]
kar (128711695): MFS transporter, MCT family, solute carrier family 16 (monocarboxylic acid transporters), member 10 [K08187]
Nos (128711768): nitric-oxide synthase, brain [K13240; EC 1.14.13.39]
tkv (128716165): bone morphogenetic protein receptor type-1B [K13578; EC 2.7.11.30]
